Organism: Mycobacterium kumamotonense. Proteins placed by automatic annotation (unreviewed entries).

Sub-pathway: 7,8-diaminononanoate from 8-amino-7-oxononanoate (SAM route)
Step 1 of 1: adenosylmethionine--8-amino-7-oxononanoate transaminase (EC 2.6.1.62). Genes: bioA (ACT18_14750, A0A1B8SE71)
  (8S)-8-amino-7-oxononanoate + S-adenosyl-L-methionine = S-adenosyl-4-methylsulfanyl-2-oxobutanoate + (7R,8S)-7,8-diammoniononanoate [RHEA:16861]

Sub-pathway: biotin from 7,8-diaminononanoate
Step 1 of 2: dethiobiotin synthase (EC 6.3.3.3). Genes: bioD (ACT18_14740, A0A1B8SE13)
  (7R,8S)-7,8-diammoniononanoate + CO2 + ATP = (4R,5S)-dethiobiotin + ADP + phosphate + 3 H(+) [RHEA:15805]
Step 2 of 2: biotin synthase (EC 2.8.1.6). Genes: bioB (ACT18_14725, A0A1B8SE33)
  (4R,5S)-dethiobiotin + (sulfur carrier)-SH + 2 reduced [2Fe-2S]-[ferredoxin] + 2 S-adenosyl-L-methionine = (sulfur carrier)-H + biotin + 2 5'-deoxyadenosine + 2 L-methionine + 2 oxidized [2Fe-2S]-[ferredoxin] [RHEA:22060]

Pathway: biotin biosynthesis (cofactor biosynthesis) in Mycobacterium kumamotonense.
